RNA polymerase - Nonlabens ponticola
KEGG pathway noj03020
Organism: Nonlabens ponticola (Prokaryotes > Bacteria > Bacteroidota > Nonlabens)
The steps and any description are KEGG's general ones. This genome's genes are matched to them by orthology.
Only part of this genome's gene assignments is listed here.
Class: Genetic Information Processing > Transcription

Genes
rpoB (EJ995_05225): DNA-directed RNA polymerase subunit beta [K03043; EC 2.7.7.6]
rpoC (EJ995_05230): DNA-directed RNA polymerase subunit beta' [K03046; EC 2.7.7.6]
